# Non-homologous end-joining - Thermaerobacter composti
KEGG pathway tcp03450
Organism: Thermaerobacter composti (Prokaryotes > Bacteria > Clostridia > Thermaerobacter)
Derived from the reference map by orthology, which does not show that the pathway is active here.
Only part of this genome's gene assignments is listed here.
Class: Genetic Information Processing > Replication and repair

Nonhomologous end joining (NHEJ) eliminates DNA double-strand breaks (DSBs) by direct ligation. NHEJ involves binding of the KU heterodimer to double-stranded DNA ends, recruitment of DNA-PKcs (MRX complex in yeast), processing of ends, and recruitment of the DNA ligase IV (LIG4)-XRCC4 complex, which brings about ligation. A recent study shows that bacteria accomplish NHEJ using just two proteins (Ku and DNA ligase), whereas eukaryotes require many factors. NHEJ repairs DSBs at all stages of the cell cycle, bringing about the ligation of two DNA DSBs without the need for sequence homology, and so is error-prone.

## Genes
- ligD (Q5761_05570): non-homologous end-joining DNA ligase [K01971; EC 6.5.1.1]
- ligD (Q5761_05575): non-homologous end-joining DNA ligase [K01971; EC 6.5.1.1]
